Organism: Oropetium thomaeum
Source: MapMan bin assignment (PLAZA 5.0)

Genes assigned to this bin (2):
- Ot_Chr2_gn32417
- Ot_Chr1_g19197

MapMan bin: RNA processing > RNA surveillance > mRNA deadenylation-dependent decay > mRNA decapping complex > scaffold component VCS
Identifier: 16.4.2.2.4
Parent bin: RNA processing > RNA surveillance > mRNA deadenylation-dependent decay > mRNA decapping complex
